Carbohydrate-active enzymes of one genome, by CAZy family (locus or protein name [GenBank protein]).
Glycoside Hydrolases (GH) in 27 proteins; GlycosylTransferases (GT) in 15 proteins; Polysaccharide Lyases (PL) in 2 proteins; Carbohydrate Esterases (CE) in 2 proteins; Carbohydrate-Binding Modules (CBM) in 3 proteins

GH1
  NCTC13737_00792 (Bgla_1) [SQH22622.1]
  NCTC13737_01320 (Bgla_2) [SQH23412.1]
  NCTC13737_01556 (LacG) [SQH23639.1]
  NCTC13737_00556 (GmuD) [SQH22114.1]
GH2
  NCTC13737_00706 (UidA) [SQH22433.1]
  NCTC13737_00564 (LacZ) [SQH22131.1]
GH3
  NCTC13737_00714 (Nagz.1_1) (fragment) [SQH22450.1]
  NCTC13737_00713 (Nag3_1) [SQH22448.1]
  NCTC13737_00715 (Nagz.1_2) (fragment) [SQH22454.1]
GH13
  NCTC13737_01598 (DexB) [SQH23679.1]
  NCTC13737_01690 (DexS) [SQH23767.1]
GH18
  NCTC13737_00373 (EndoS) [SQH21703.1]
GH23
  NCTC13737_00765 (IaP) [SQH22568.1]
  NCTC13737_00939 [SQH22962.1]
GH25
  NCTC13737_01300 (Amid_2) [SQH23393.1]
GH32
  NCTC13737_00371 (ScrB) [SQH21699.1]
GH38
  NCTC13737_00552 (MngB) [SQH22105.1]
GH73
  NCTC13737_01137 [SQH23237.1]
  NCTC13737_01136 (Mur1.2) [SQH23236.1]
  NCTC13737_00409 (Amid_1) [SQH21793.1]
GH77
  NCTC13737_00814 (MalQ) [SQH22666.1]
GH84
  NCTC13737_00555 (HyL) [SQH22111.1]
GH88
  NCTC13737_01279 (UgL) [SQH23373.1]
GH125
  NCTC13737_00553 [SQH22107.1]
GH170
  NCTC13737_00793 [SQH22624.1]
GHnc
  NCTC13737_01759 (IsaA) [SQH23836.1]
GT2
  NCTC13737_01194 (HyaD) [SQH23291.1]
  NCTC13737_01388 (YfdH) [SQH23479.1]
  NCTC13737_01191 [SQH23288.1]
  NCTC13737_01197 (RgpbC) [SQH23294.1]
  NCTC13737_01767 (HasA) [SQH23844.1]
GT4
  NCTC13737_01383 [SQH23474.1]
  NCTC13737_01198 (RgpaC) [SQH23295.1]
  NCTC13737_01382 (YwaG) [SQH23473.1]
GT28
  NCTC13737_00615 (MurG) [SQH22239.1]
GT35
  NCTC13737_00815 (GlgP) [SQH22669.1]
GT51
  NCTC13737_01662 (PonA) [SQH23741.1]
  NCTC13737_00128 (PbpD) [SQH20998.1]
  NCTC13737_00504 (Pbp1A) [SQH22026.1]
GT81
  NCTC13737_01361 [SQH23453.1]
GT119
  NCTC13737_01294 (FtsW) [SQH23387.1]
PL8
  NCTC13737_01049 (HylA) [SQH23153.1]
PL12
  NCTC13737_01283 [SQH23377.1]
CE4
  NCTC13737_00693 (DeadD) [SQH22404.1]
CE9
  NCTC13737_00470 (NagA) [SQH21954.1]
CBM41+CBM41+CBM48+GH13
  NCTC13737_01597 (PulA) [SQH23678.1]
CBM50
  NCTC13737_01421 [SQH23512.1]

Together, these records describe Streptococcus pyogenes NCTC13737.